ceramide and sphingolipid recycling and degradation (yeast) in Aureococcus anophagefferens
Subsystem of phaeogem Aureococcus anophagefferens, a genome-scale metabolic model of Aureococcus anophagefferens. It holds 7 reactions and 21 genes.

reaction | equation | compartment | EC | gene rule | PMID
Phytoceramidase | a very-long-chain (2'R)-2'-hydroxy-phytoceramide + H2O -> a phytosphingosine + a very-long-chain (2R)-2-hydroxy fatty acid | cytosol | - | EGB07256 | -
RXN-13733 | a dihydroceramide + H2O <-> sphinganine + a carboxylate | cytosol | - | EGB07256 | -
ATP:sphinganine 1-phosphotransferase | sphinganine + ATP -> H+ + sphinganine 1-phosphate + ADP | cytosol | - | (EGB09658) or (EGB11180) | -
Sphinganine-1-phosphate pamlmitaldehyde-lyase | sphinganine 1-phosphate -> hexadecanal + O-phosphoethanolamine | cytosol | - | EGB07704 | -
Palmitate:CoA ligase (AMP-forming) | palmitate + CoA + ATP -> palmitoyl-CoA + diphosphate + AMP | cytosol | - | (EGB05917) or (EGB05536) or (EGB09849) or (EGB08470 and EGB07284) or (EGB10764 and EGB07174) or (EGB11359) or (EGB02998 and EGB10668) or (EGB12678 and EGB08699 and EGB04449 and EGB12395 and EGB12876 and EGB06176) or (EGB10643) or (EGB07284) or (EGB08470) | -
PHS kinase | ATP + phytosphingosine -> H+ + phytosphingosine (C18) 1-phosphate + ADP | cytosol | - | (EGB09658) or (EGB11180) | -
RXN-13729 | phytosphingosine (C18) 1-phosphate -> (R)-2-hydroxyhexadecanal + O-phosphoethanolamine | cytosol | - | EGB07704 | -